5-phospho-alpha-D-ribose 1-diphosphate biosynthesis in Planktothrix tepida PCC 9214

Class: Metabolic intermediate biosynthesis. Proteins placed by automatic annotation (unreviewed entries).

Sub-pathway: 5-phospho-alpha-D-ribose 1-diphosphate from D-ribose 5-phosphate (route I)
Step 1 of 1: ribose-phosphate diphosphokinase (EC 2.7.6.1). Genes: prs (PL9214520172, A0A1J1LPZ5)
  D-ribose 5-phosphate + ATP = 5-phospho-alpha-D-ribose 1-diphosphate + AMP + H(+) [RHEA:15609]
